Heme O biosynthesis in Baekduia soli

Class: Porphyrin-containing compound metabolism. Proteins placed by automatic annotation (unreviewed entries).

Sub-pathway: heme O from protoheme
Step 1 of 1: heme o synthase (EC 2.5.1.141). Genes: ctaB (FSW04_21625, A0A5B8UA51)
  heme b + (2E,6E)-farnesyl diphosphate + H2O = Fe(II)-heme o + diphosphate [RHEA:28070]
